Organism: Fusarium longipes. Proteins placed by automatic annotation (unreviewed entries).

Sub-pathway: 5-aminolevulinate from glycine
Step 1 of 1: 5-aminolevulinate synthase (EC 2.3.1.37). Genes: FLONG3_6833 (A0A395SJD5)
  succinyl-CoA + glycine + H(+) = 5-aminolevulinate + CO2 + CoA [RHEA:12921]

Sub-pathway: coproporphyrinogen-III from 5-aminolevulinate
Step 1 of 4: porphobilinogen synthase (EC 4.2.1.24). Genes: FLONG3_9250 (A0A395RZ81)
  2 5-aminolevulinate = porphobilinogen + 2 H2O + H(+) [RHEA:24064]
Step 2 of 4: hydroxymethylbilane synthase (EC 2.5.1.61). Genes: FLONG3_109 (A0A395TBZ9)
  4 porphobilinogen + H2O = hydroxymethylbilane + 4 NH4(+) [RHEA:13185]
Step 4 of 4: uroporphyrinogen decarboxylase (EC 4.1.1.37). Genes: FLONG3_10376 (A0A395RP42)
  uroporphyrinogen III + 4 H(+) = coproporphyrinogen III + 4 CO2 [RHEA:19865]
  uroporphyrinogen I + 4 H(+) = coproporphyrinogen I + 4 CO2 [RHEA:31239]

Sub-pathway: protoporphyrin-IX from protoporphyrinogen-IX
Step 1 of 1: protoporphyrinogen oxidase (EC 1.3.3.4). Genes: FLONG3_2502 (A0A395T4Q0)
  protoporphyrinogen IX + 3 O2 = protoporphyrin IX + 3 H2O2 [RHEA:25576]

Not placed at a step:
Other members. Genes: FLONG3_11275 (A0A395RG86), FLONG3_8265 (A0A395S778), FLONG3_3319 (A0A395T177)

Pathway: protoporphyrin-IX biosynthesis (porphyrin-containing compound metabolism) in Fusarium longipes.
